Arginine and proline metabolism in Lactobacillus parafarraginis DSM 18390 JCM 14109
Subsystem of EMBL GEMs Lactobacillus parafarraginis DSM 18390 JCM 14109, a genome-scale metabolic model of Lactobacillus parafarraginis DSM 18390 JCM 14109. It holds 22 reactions and 10 genes.
The model file names no subsystems; reactions are grouped by the subsystem or pathway that their identifiers have in BiGG, VMH, KEGG or MetaCyc, so a group may be only a fragment of its pathway.

1. Acetylornithine transaminase (ACOTA), EC 2.6.1.11
   N2-Acetyl-L-ornithine + 2-Oxoglutarate ⇌ N-Acetyl-L-glutamate 5-semialdehyde + L-Glutamate  (cytosol)

2. N-acetyl-g-glutamyl-phosphate reductase (AGPR), EC 1.2.1.38
   N-Acetyl-L-glutamate 5-semialdehyde + Nicotinamide adenine dinucleotide phosphate + Phosphate ⇌ N-Acetyl-L-glutamyl 5-phosphate + H+ + Nicotinamide adenine dinucleotide phosphate - reduced  (cytosol)

3. N-acetylglutamate synthase (ACGS), EC 2.3.1.1
   Acetyl-CoA + L-Glutamate → N-Acetyl-L-glutamate + Coenzyme A + H+  (cytosol)

4. Acetylglutamate kinase (ACGK), EC 2.7.2.8
   N-Acetyl-L-glutamate + ATP → N-Acetyl-L-glutamyl 5-phosphate + ADP  (cytosol)
   Genes: WP_054735905.1

5. Glutamate 5-kinase (GLU5K), EC 2.7.2.11
   ATP + L-Glutamate → ADP + L-Glutamate 5-phosphate  (cytosol)

6. Glutamate-5-semialdehyde dehydrogenase (G5SD), EC 1.2.1.41
   L-Glutamate 5-phosphate + H+ + Nicotinamide adenine dinucleotide phosphate - reduced → L-Glutamate 5-semialdehyde + Nicotinamide adenine dinucleotide phosphate + Phosphate  (cytosol)
   Genes: WP_054733610.1

7. L-glutamate 5-semialdehyde dehydratase (spontaneous) (G5SADs)
   L-Glutamate 5-semialdehyde → 1-Pyrroline-5-carboxylate + H+ + H2O  (cytosol)
   Genes: none (spontaneous)

8. Pyrroline-5-carboxylate reductase(nadh) (P5CRx), EC 1.5.99.8
   1-Pyrroline-5-carboxylate + 2 H+ + Nicotinamide adenine dinucleotide - reduced → Nicotinamide adenine dinucleotide + L-Proline  (cytosol)

9. Adenosylmethionine decarboxylase (ADMDC), EC 4.1.1.50
   S-Adenosyl-L-methionine + H+ → S-Adenosylmethioninamine + CO2  (cytosol)

10. Spermidine synthase (SPMS), EC 2.5.1.16
   S-Adenosylmethioninamine + Putrescine → 5-Methylthioadenosine + H+ + Spermidine  (cytosol)

11. 5  methylthioadenosine phosphorylase (MTAP), EC 2.4.2.28
   5-Methylthioadenosine + Phosphate → Adenine + 5-Methylthio-5-deoxy-D-ribose 1-phosphate  (cytosol)

12. 5-methylthioribose-1-phosphate isomerase (MTRI), EC 5.3.1.23
   5-Methylthio-5-deoxy-D-ribose 1-phosphate ⇌ 5-Methylthio-5-deoxy-D-ribulose 1-phosphate  (cytosol)

13. 5-Methylthio-5-deoxy-D-ribulose 1-phosphate dehydratase (MDRPD), EC 4.2.1.109
   5-Methylthio-5-deoxy-D-ribulose 1-phosphate → H2O + 2,3-diketo-5-methylthio-1-phosphopentane  (cytosol)

14. 2,3-diketo-5-methylthio-1-phosphopentane degradation reaction (DKMPPD3)
   3 H2O + 2 Nicotinamide adenine dinucleotide + 2,3-diketo-5-methylthio-1-phosphopentane → Formate + 4 H+ + 2 Nicotinamide adenine dinucleotide - reduced + Phosphate + 2-keto-4-methylthiobutyrate  (cytosol)

15. Carbamoyl-phosphate synthase (glutamine-hydrolysing) (CBPS), EC 6.3.5.5
   2 ATP + L-Glutamine + H2O + Bicarbonate → 2 ADP + Carbamoyl phosphate + L-Glutamate + 2 H+ + Phosphate  (cytosol)
   Genes: (WP_054735820.1 and WP_054735931.1) or (WP_054735929.1 and WP_054735931.1)

16. Ornithine carbamoyltransferase (OCBT), EC 2.1.3.3
   Carbamoyl phosphate + Ornithine ⇌ L-Citrulline + H+ + Phosphate  (cytosol)
   Genes: WP_054735362.1

17. Argininosuccinate synthase (ARGSS), EC 6.3.4.5
   L-Aspartate + ATP + L-Citrulline → AMP + N(omega)-(L-Arginino)succinate + H+ + Diphosphate  (cytosol)
   Genes: WP_054733492.1

18. Argininosuccinate lyase (ARGSL), EC 4.3.2.1
   N(omega)-(L-Arginino)succinate ⇌ L-Arginine + Fumarate  (cytosol)
   Genes: WP_054733495.1

19. Putrescine Transaminase (PTRCTA), EC 2.6.1.82
   2-Oxoglutarate + Putrescine → 4-Aminobutanal + L-Glutamate  (cytosol)
   Genes: WP_054735083.1

20. Aminobutyraldehyde dehydrogenase (ABUTD), EC 1.2.1.3
   4-Aminobutanal + H2O + Nicotinamide adenine dinucleotide → 4-Aminobutanoate + 2 H+ + Nicotinamide adenine dinucleotide - reduced  (cytosol)
   Genes: WP_054734025.1

21. 4-aminobutyrate transaminase (ABTA), EC 2.6.1.19
   4-Aminobutanoate + 2-Oxoglutarate → L-Glutamate + Succinic semialdehyde  (cytosol)
   Genes: WP_054735083.1

22. Succinate-semialdehyde dehydrogenase (NADP) (SSALy), EC 1.2.1.79
   H2O + Nicotinamide adenine dinucleotide phosphate + Succinic semialdehyde → 2 H+ + Nicotinamide adenine dinucleotide phosphate - reduced + Succinate  (cytosol)